LPS lipid A biosynthesis in Ureibacillus xyleni

Class: Bacterial outer membrane biogenesis. Proteins placed by automatic annotation (unreviewed entries).

Member: UDP-N-acetylglucosamine diphosphorylase (EC 2.7.7.23); glucosamine-1-phosphate N-acetyltransferase (EC 2.3.1.157). Genes: glmU (SAMN05880501_12026, A0A285TS88)
  N-acetyl-alpha-D-glucosamine 1-phosphate + UTP + H(+) = UDP-N-acetyl-alpha-D-glucosamine + diphosphate [RHEA:13509]
  alpha-D-glucosamine 1-phosphate + acetyl-CoA = N-acetyl-alpha-D-glucosamine 1-phosphate + CoA + H(+) [RHEA:13725]
